Methylglyoxal degradation in Azospirillum cavernae

Class: Secondary metabolite metabolism. Proteins placed by automatic annotation (unreviewed entries).

Sub-pathway: (R)-lactate from methylglyoxal
Step 1 of 2: lactoylglutathione lyase (EC 4.4.1.5). Genes: gloA (D3877_05255, A0A418W1W8)
  (R)-S-lactoylglutathione = methylglyoxal + glutathione [RHEA:19069]
Step 2 of 2: hydroxyacylglutathione hydrolase (EC 3.1.2.6). Genes: gloB (D3877_20590, A0A418VRV0)
  an S-(2-hydroxyacyl)glutathione + H2O = a 2-hydroxy carboxylate + glutathione + H(+) [RHEA:21864]
